Glutathione biosynthesis in Candidatus Wolbachia massiliensis

Class: Sulfur metabolism. Proteins placed by automatic annotation (unreviewed entries).

Sub-pathway: glutathione from L-cysteine and L-glutamate
Step 2 of 2: glutathione synthase (EC 6.3.2.3). Genes: gshB (ID128_00815, A0A7M3U211)
  gamma-L-glutamyl-L-cysteine + glycine + ATP = glutathione + ADP + phosphate + H(+) [RHEA:13557]
